Ruegeria pomeroyi DSS-3-B

Carbohydrate-active enzymes of this genome, by CAZy family (locus or protein name [GenBank protein]).
Taxonomy ID: 89184
Lineage: cellular organisms; Bacteria; Pseudomonadati; Pseudomonadota; Alphaproteobacteria; Rhodobacterales; Roseobacteraceae; Ruegeria
Glycoside Hydrolases (GH) in 16 proteins; GlycosylTransferases (GT) in 39 proteins; Carbohydrate Esterases (CE) in 3 proteins; Carbohydrate-Binding Modules (CBM) in 5 proteins

GH3
  KQ247_01520 (NagZ) [QWV09331.1]
GH23
  KQ247_06875 [QWV10310.1]
  KQ247_04475 [QWV09867.1]
  KQ247_00395 [QWV09129.1]
  KQ247_17025 [QWV08497.1]
GH25
  KQ247_05350 [QWV10034.1]
GH102
  KQ247_08575 [QWV10622.1]
GH103
  KQ247_07190 [QWV10369.1]
  KQ247_06525 [QWV10247.1]
  KQ247_05190 [QWV10006.1]
  KQ247_00455 [QWV09140.1]
GH108
  KQ247_18280 [QWV08730.1]
GH186
  KQ247_03485 [QWV09683.1]
GHnc
  KQ247_06145 [QWV10177.1]
  KQ247_00225 [QWV09095.1]
  KQ247_09485 [QWV10788.1]
GT1
  KQ247_11445 [QWV07459.1]
  KQ247_11425 [QWV07455.1]
GT2
  KQ247_12935 [QWV07734.1]
  KQ247_16520 [QWV08400.1]
  KQ247_15690 [QWV08246.1]
  KQ247_12885 [QWV07725.1]
  KQ247_15020 [QWV08124.1]
  KQ247_12910 [QWV07729.1]
  KQ247_03490 (MdoH) [QWV09684.1]
GT4
  KQ247_11435 [QWV07457.1]
  KQ247_03050 [QWV09602.1]
  KQ247_16500 [QWV08396.1]
  KQ247_16485 [QWV08393.1]
  KQ247_11440 [QWV07458.1]
  KQ247_12940 [QWV07735.1]
  KQ247_12880 [QWV07724.1]
GT11
  KQ247_06025 [QWV10157.1]
GT14
  KQ247_08800 [QWV10663.1]
  KQ247_05660 [QWV10087.1]
GT19
  KQ247_17205 (LpxB) [QWV08530.1]
GT25
  KQ247_05995 [QWV10151.1]
GT26
  KQ247_12925 [QWV07732.1]
GT28
  KQ247_14720 [QWV08071.1]
GT30
  KQ247_06295 [QWV10207.1]
  KQ247_03045 [QWV09601.1]
GT32
  KQ247_02880 [QWV09572.1]
GT51
  KQ247_07965 (MtgA) [QWV10516.1]
  KQ247_01950 [QWV09407.1]
  KQ247_09315 (PbpC) [QWV10999.1]
  KQ247_07460 [QWV10419.1]
  KQ247_07755 [QWV10475.1]
GT107+GT107
  KQ247_17665 [QWV08613.1]
GT119
  KQ247_10740 (RodA) [QWV07325.1]
  KQ247_14715 (FtsW) [QWV08070.1]
GT121
  KQ247_16515 [QWV08399.1]
GTnc
  KQ247_02270 [QWV09463.1]
  KQ247_08810 [QWV10664.1]
  KQ247_02260 [QWV09462.1]
  KQ247_13165 [QWV07778.1]
CE4
  KQ247_13030 (PuuE) [QWV07752.1]
CE9
  KQ247_18115 (NagA) [QWV08697.1]
CE11
  KQ247_14780 (LpxC) [QWV08081.1]
CBM50
  KQ247_14045 [QWV07947.1]
  KQ247_04070 (LysM) [QWV09792.1]
  KQ247_00660 [QWV09180.1]
  KQ247_14040 [QWV07946.1]
CBM50+CBM50
  KQ247_02450 [QWV09497.1]